RNA processing > pre-mRNA splicing > U2-type-intron-specific major spliceosome > U2 small nuclear ribonucleoprotein particle (snRNP) > pre-mRNA splicing factor (SPF31)
Magnolia biondii, MapMan bin assignment (PLAZA 5.0)

Identifier: 16.2.1.2.7
Parent bin: RNA processing > pre-mRNA splicing > U2-type-intron-specific major spliceosome > U2 small nuclear ribonucleoprotein particle (snRNP)

Genes assigned to this bin (1):
- MBI06_g20956_MAGBIO
